7-cyano-7-deazaguanine biosynthesis in Fluviibacter phosphoraccumulans

Class: Purine metabolism. Proteins placed by automatic annotation (unreviewed entries).

Member: 6-carboxytetrahydropterin synthase (EC 4.1.2.50). Genes: ICHIAU1_16310 (A0A679I5Q1)
  7,8-dihydroneopterin 3'-triphosphate + H2O = 6-carboxy-5,6,7,8-tetrahydropterin + triphosphate + acetaldehyde + 2 H(+) [RHEA:27966]
Member: 7-carboxy-7-deazaguanine synthase (EC 4.3.99.3). Genes: queE (ICHIAU1_07860, A0A679HQI6)
  6-carboxy-5,6,7,8-tetrahydropterin + H(+) = 7-carboxy-7-carbaguanine + NH4(+) [RHEA:27974]
Member: 7-cyano-7-deazaguanine synthase (EC 6.3.4.20). Genes: queC (ICHIAU1_07850, A0A679I9R8)
  7-carboxy-7-carbaguanine + NH4(+) + 2 ATP = 7-cyano-7-carbaguanine + 2 AMP + 2 diphosphate + 2 H(+) [RHEA:27982]
